L-homocysteine biosynthesis in Fodinibius salinus

Class: Amino-acid biosynthesis. Proteins placed by automatic annotation (unreviewed entries).

Sub-pathway: L-homocysteine from S-adenosyl-L-homocysteine
Step 1 of 1: adenosylhomocysteinase (EC 3.13.2.1). Genes: ahcY (LX73_1734, A0A5D3YJR0)
  S-adenosyl-L-homocysteine + H2O = L-homocysteine + adenosine [RHEA:21708]
